Terpenoid biosynthesis in Polytolypa hystricis UAMH7299

Class: Secondary metabolite biosynthesis. Proteins placed by automatic annotation (unreviewed entries).

Member: 4-hydroxybenzoate polyprenyltransferase (EC 2.5.1.39). Genes: AJ80_07938 (A0A2B7XH23)
  an all-trans-polyprenyl diphosphate + 4-hydroxybenzoate = a 4-hydroxy-3-(all-trans-polyprenyl)benzoate + diphosphate [RHEA:44504]
